Organism: Xiphophorus maculatus. Proteins placed by automatic annotation (unreviewed entries).

Sub-pathway: S-adenosyl-L-methionine from L-methionine
Step 1 of 1: methionine adenosyltransferase (EC 2.5.1.6). Genes: ENSXMAG00000002811.2 (M3ZKT3), ENSXMAG00000004140.2 (M3ZPL5), ENSXMAG00000017778.2 (M4ATM3), ENSXMAG00000019163.2 (M4AXK9)
  L-methionine + ATP + H2O = S-adenosyl-L-methionine + phosphate + diphosphate [RHEA:21080]

Not placed at a step:
Other members. Genes: ENSXMAG00000006214.2 (M3ZVJ6)

Pathway: S-adenosyl-L-methionine biosynthesis (amino-acid biosynthesis) in Xiphophorus maculatus.
